One subsystem of Gut microbiome atlas model msp_0694, a genome-scale metabolic model of unclassified Parabacteroides (metagenomic species pangenome msp_0694): 8 reactions.
The model file names no subsystems; reactions are grouped by the subsystem or pathway that their identifiers have in BiGG, VMH, KEGG or MetaCyc, so a group may be only a fragment of its pathway.

1. ATP:D-glucose 6-phosphotransferase, EC 2.7.1.1, 2.7.1.2
   ATP + D-Glucose => ADP + D-glucose-6-phosphate  (cytosol)

2. 1D-myo-inositol-3-phosphate lyase (isomerizing), EC 5.5.1.4
   D-glucose-6-phosphate <=> Inositol 3-phosphate  (cytosol)

3. 1D-myo-Inositol 3-phosphate phosphahydrolase, EC 3.1.3.25
   H2O + Inositol 3-phosphate => Phosphate + H+ + L-Inositol  (cytosol)

4. myo-Inositol:NAD+ 2-oxidoreductase, EC 1.1.1.18
   NADH + H+ + 2-Inosose => NAD + L-Inositol  (cytosol)

5. dTTP:alpha-D-glucose-1-phosphate thymidylyltransferase, EC 2.7.7.24, 2.7.7.33
   Glucose-1-phosphate + TTP <=> PPi + dTDPglucose  (cytosol)

6. dTDPglucose 4,6-hydro-lyase, EC 4.2.1.46
   dTDPglucose => H2O + dTDP-4-oxo-6-deoxy-D-glucose  (cytosol)

7. dTDP-4-dehydro-6-deoxy-D-glucose 3,5-epimerase, EC 5.1.3.13
   dTDP-4-oxo-6-deoxy-D-glucose <=> dTDP-4-oxo-L-rhamnose  (cytosol)

8. dTDP-6-deoxy-L-mannose:NADP+ 4-oxidoreductase, EC 1.1.1.133
   NADPH + H+ + dTDP-4-oxo-L-rhamnose => NADP + dTDP-rhamnose  (cytosol)

Subsystem: Streptomycin biosynthesis